Organism: Medicago truncatula
Source: MapMan bin assignment (PLAZA 5.0)

Genes assigned to this bin (1):
- Medtr5g093860

MapMan bin: Cell cycle organisation > cytokinesis > phragmoplast microtubule organization > microtubule-associated protein (MAP65-2)
Identifier: 13.4.3.6
Parent bin: Cell cycle organisation > cytokinesis > phragmoplast microtubule organization
